# PGSC0003DMG400017505 targets

Organism: Solanum tuberosum
Source: PlantRegMap
Method: promoter motif matches that lie in conserved elements or pass the FunTFBS conservation filter

Targets with a functional binding site (FunTFBS) (24):
PGSC0003DMG400000729 PGSC0003DMG400002317 PGSC0003DMG400003217 PGSC0003DMG400003685 PGSC0003DMG400011114 PGSC0003DMG400014120 PGSC0003DMG400016053 PGSC0003DMG400016314 PGSC0003DMG400016849 PGSC0003DMG400020619 PGSC0003DMG400026012 PGSC0003DMG400028779 PGSC0003DMG400028809 PGSC0003DMG400030257 PGSC0003DMG400035370 PGSC0003DMG400039761 PGSC0003DMG400043498 PGSC0003DMG400043889 PGSC0003DMG400045174 PGSC0003DMG400045486 PGSC0003DMG400046952 PGSC0003DMG401007209 PGSC0003DMG402006332 PGSC0003DMG403007553

Targets with a motif in a conserved element (136):
PGSC0003DMG400000043, PGSC0003DMG400000366, PGSC0003DMG400000755, PGSC0003DMG400000850, PGSC0003DMG400001769, PGSC0003DMG400002598, PGSC0003DMG400002971, PGSC0003DMG400003519, PGSC0003DMG400003641, PGSC0003DMG400003666, PGSC0003DMG400003764, PGSC0003DMG400004802, PGSC0003DMG400004833, PGSC0003DMG400004920, PGSC0003DMG400005630, PGSC0003DMG400006193, PGSC0003DMG400006211, PGSC0003DMG400006555, PGSC0003DMG400006817, PGSC0003DMG400006861, PGSC0003DMG400006890, PGSC0003DMG400006921, PGSC0003DMG400007334, PGSC0003DMG400009269, PGSC0003DMG400009433,
PGSC0003DMG400009914, PGSC0003DMG400009932, PGSC0003DMG400010444, PGSC0003DMG400010526, PGSC0003DMG400011267, PGSC0003DMG400011753, PGSC0003DMG400011829, PGSC0003DMG400012316, PGSC0003DMG400012607, PGSC0003DMG400012620, PGSC0003DMG400012626, PGSC0003DMG400012683, PGSC0003DMG400013004, PGSC0003DMG400013279, PGSC0003DMG400013467, PGSC0003DMG400014149, PGSC0003DMG400014254, PGSC0003DMG400014292, PGSC0003DMG400014296, PGSC0003DMG400014505, PGSC0003DMG400014804, PGSC0003DMG400014871, PGSC0003DMG400015165, PGSC0003DMG400015865, PGSC0003DMG400016539,
PGSC0003DMG400017520, PGSC0003DMG400017829, PGSC0003DMG400018228, PGSC0003DMG400018693, PGSC0003DMG400018809, PGSC0003DMG400018995, PGSC0003DMG400019002, PGSC0003DMG400019567, PGSC0003DMG400019677, PGSC0003DMG400021399, PGSC0003DMG400021459, PGSC0003DMG400021657, PGSC0003DMG400021871, PGSC0003DMG400022183, PGSC0003DMG400022384, PGSC0003DMG400022550, PGSC0003DMG400022994, PGSC0003DMG400024532, PGSC0003DMG400024578, PGSC0003DMG400024600, PGSC0003DMG400024659, PGSC0003DMG400024715, PGSC0003DMG400025162, PGSC0003DMG400025256, PGSC0003DMG400025266,
PGSC0003DMG400025528, PGSC0003DMG400025534, PGSC0003DMG400025821, PGSC0003DMG400025833, PGSC0003DMG400025932, PGSC0003DMG400026174, PGSC0003DMG400026852, PGSC0003DMG400027089, PGSC0003DMG400027546, PGSC0003DMG400027786, PGSC0003DMG400028148, PGSC0003DMG400028209, PGSC0003DMG400028485, PGSC0003DMG400028601, PGSC0003DMG400028973, PGSC0003DMG400028995, PGSC0003DMG400029212, PGSC0003DMG400029334, PGSC0003DMG400029745, PGSC0003DMG400029837, PGSC0003DMG400030052, PGSC0003DMG400030080, PGSC0003DMG400030088, PGSC0003DMG400030471, PGSC0003DMG400030839,
PGSC0003DMG400030960, PGSC0003DMG400031753, PGSC0003DMG400031761, PGSC0003DMG400032826, PGSC0003DMG400033075, PGSC0003DMG400033116, PGSC0003DMG400033127, PGSC0003DMG400034476, PGSC0003DMG400034574, PGSC0003DMG400034604, PGSC0003DMG400037859, PGSC0003DMG400039004, PGSC0003DMG400040498, PGSC0003DMG400041136, PGSC0003DMG400041727, PGSC0003DMG400043953, PGSC0003DMG400044116, PGSC0003DMG400046476, PGSC0003DMG401000018, PGSC0003DMG401002540, PGSC0003DMG401003286, PGSC0003DMG401005606, PGSC0003DMG401008955, PGSC0003DMG401010311, PGSC0003DMG401010673,
PGSC0003DMG401013636, PGSC0003DMG401018519, PGSC0003DMG401027402, PGSC0003DMG402001309, PGSC0003DMG402003767, PGSC0003DMG402009395, PGSC0003DMG402011958, PGSC0003DMG402020664, PGSC0003DMG402024877, PGSC0003DMG403003154, STUGE51
